One subsystem of 1389922.10 (emmamglass/ProbioticsAndWomensHealth), a genome-scale metabolic model of Achromobacter mucicolens: 12 reactions and 25 genes.
The model file names no subsystems; reactions are grouped by the subsystem or pathway that their identifiers have in BiGG, VMH, KEGG or MetaCyc, so a group may be only a fragment of its pathway.
Identifiers like msv:Mesil_1587 are KEGG genes, often of other species, which seem to stand in for this genome's matching genes.

- Propionate + ATP → Propionyladenylate + PPi in the cytosol. ATP:propanoate adenyltransferase (EC 6.2.1.1, 6.2.1.17), encoded by msv:Mesil_1587 or ais:BUW96_18325 or ais:BUW96_18505 or abq:ABAZ39_24685 or asw:CVS48_10110 or azz:DEW08_02685 or axy:AXYL_02409 or azl:AZL_a02490 or asw:CVS48_28165.
- CoA + Propionyladenylate ⇌ AMP + H+ + Propionyl-CoA in the cytosol. Propionyladenylate:Coa Propionyltransferase (EC 6.2.1.1, 6.2.1.17), encoded by msv:Mesil_1587 or ais:BUW96_18325 or ais:BUW96_18505 or abq:ABAZ39_24685 or asw:CVS48_10110 or azz:DEW08_02685 or axy:AXYL_02409 or azl:AZL_a02490 or asw:CVS48_28165.
- Phosphate + Propionyl-CoA ⇌ Propionyl phosphate + CoA in the cytosol. PTAALT-RXN (EC 2.3.1.-, 2.3.1.222, 2.3.1.8), encoded by adt:APT56_22570 or axy:AXYL_02880.
- ATP + Propionate ⇌ ADP + Propionyl phosphate in the cytosol. ATP:propanoate phosphotransferase (EC 2.7.2.1, 2.7.2.15), encoded by axo:NH44784_034451 or achr:C2U31_11105.
- Propionate + ATP + CoA ⇌ ADP + Phosphate + Propionyl-CoA in the cytosol. Propanoate:CoA ligase (ADP-forming) (EC 6.2.1.13), encoded by mez:Mtc_1391 or metm:MSMTP_2317 or tag:Tagg_0726 or dbr:Deba_1674 or mka:MK1246.
- H2O + Oxaloacetate + Propionyl-CoA → CoA + H+ + 2-Methylcitrate in the cytosol. Propanoyl-Coa:Oxaloacetate C-Propanoyltransferase (EC 2.3.3.5, 4.1.3.31), encoded by axy:AXYL_01625.
- 2-Methylcitrate ⇌ cis-2-Methylaconitate + H2O in the cytosol. 2-Hydroxybutane-1,2,3-tricarboxylate hydro-lyase (EC 4.2.1.79), encoded by axn:AX27061_1531.
- H2O + cis-2-Methylaconitate ⇌ Methylisocitrate in the cytosol. 2-Methylisocitrate Dehydratase (EC 4.2.1.99), encoded by ais:BUW96_11320.
- Methylisocitrate ⇌ Pyruvate + Succinate in the cytosol. (2S,3R)-3-Hydroxybutane-1,2,3-tricarboxylate pyruvate-lyase (EC 4.1.3.30), encoded by achb:DVB37_06370.
- 1-Aminocyclopropane-1-carboxylate + H2O ⇌ NH3 + 2-Oxobutyrate in the cytosol. 1-Aminocyclopropane-1-Carboxylate Deaminase (EC 3.5.99.7, 4.1.99.4-), encoded by achb:DVB37_06470.
- 2-Hydroxybutyrate + NAD ⇌ NADH + H+ + 2-Oxobutyrate in the cytosol. 2-Hydroxybutyrate:NAD+ oxidoreductase (EC 1.1.1.27), encoded by asw:CVS48_07655.
- Glycerone-phosphate → Phosphate + 2-Oxopropanal in the cytosol. Glycerone-Phosphate Phosphate-Lyase (Methylglyoxal-Forming) (EC 4.2.3.3), encoded by pus:CKA81_04110.

Subsystem: Propanoate metabolism